# Vitamin B6 metabolism - Tripterygium wilfordii (thunder duke vine)
KEGG pathway twl00750
Organism: Tripterygium wilfordii (thunder duke vine) (Eukaryotes > Plants > Eudicots > Bittersweet family)
Projected from a reference pathway through KEGG orthologs, so not all of it need apply to this organism.
Class: Metabolism > Metabolism of cofactors and vitamins

## Reactions
  2-Oxo-3-hydroxy-4-phosphobutanoate <=> O-Phospho-4-hydroxy-L-threonine. O-Phospho-4-hydroxy-L-threonine + 2-Oxoglutarate <=> 2-Oxo-3-hydroxy-4-phosphobutanoate + L-Glutamate (R05085, EC 2.6.1.52). Catalysed by phosphoserine aminotransferase: 120013336, 120014445.
  O-Phospho-4-hydroxy-L-threonine => 4-Hydroxy-L-threonine. O-Phospho-4-hydroxy-L-threonine + H2O <=> 4-Hydroxy-L-threonine + Orthophosphate (R05086, EC 4.2.3.1). Catalysed by threonine synthase: 119993429.
  Pyridoxine <=> Pyridoxal. Pyridoxine + NADP+ <=> Pyridoxal + NADPH + H+ (R01708, EC 1.1.1.65). Catalysed by pyridoxine 4-dehydrogenase: 120001831.
  Pyridoxal => Pyridoxal phosphate. ATP + Pyridoxal <=> ADP + Pyridoxal phosphate (R00174, EC 2.7.1.35). Catalysed by pyridoxine kinase: 119998892.
  Pyridoxal phosphate => Pyridoxal. Pyridoxal phosphate + H2O <=> Pyridoxal + Orthophosphate (R00173, EC 3.1.3.74). Catalysed by pyridoxal phosphate phosphatase PHOSPHO2: 119993095, 119997619, 120001562, 120001702.
  Pyridoxine => Pyridoxine phosphate. ATP + Pyridoxine <=> ADP + Pyridoxine phosphate (R01909, EC 2.7.1.35). Catalysed by pyridoxine kinase: 119998892.
  Pyridoxine phosphate => Pyridoxine. Pyridoxine + Orthophosphate <=> Pyridoxine phosphate + H2O (R01911, EC 3.1.3.74). Catalysed by pyridoxal phosphate phosphatase PHOSPHO2: 119993095, 119997619, 120001562, 120001702.
  Pyridoxamine => Pyridoxamine phosphate. ATP + Pyridoxamine <=> ADP + Pyridoxamine phosphate (R02493, EC 2.7.1.35). Catalysed by pyridoxine kinase: 119998892.
  Pyridoxamine phosphate => Pyridoxamine. Pyridoxamine + Orthophosphate <=> Pyridoxamine phosphate + H2O (R02494, EC 3.1.3.74). Catalysed by pyridoxal phosphate phosphatase PHOSPHO2: 119993095, 119997619, 120001562, 120001702.
